# Fatty acid biosynthesis - Candidatus Cytomitobacter indipagum
KEGG pathway cip00061
Organism: Candidatus Cytomitobacter indipagum (Prokaryotes > Bacteria > Alphaproteobacteria > Cytomitobacter)
Genes are placed on KEGG's reference pathway by orthology. The organism may not use every step.
Only part of this genome's gene assignments is listed here.
Class: Metabolism > Lipid metabolism

Fatty acid biosynthesis, elongation (module M00083, complete in this genome):
(1) Acetyl-[acyl-carrier protein] + Malonyl-[acyl-carrier protein] => Acetoacetyl-[acp]. Acetyl-[acyl-carrier protein] + Malonyl-[acyl-carrier protein] <=> Acetoacetyl-[acp] + CO2 + Acyl-carrier protein (R04355, EC 2.3.1.179). Catalysed by 3-oxoacyl-[acyl-carrier-protein] synthase II: fabF (FZC35_02260).
(2) Acetoacetyl-[acp] <=> (3R)-3-Hydroxybutanoyl-[acyl-carrier protein]. (3R)-3-Hydroxybutanoyl-[acyl-carrier protein] + NADP+ <=> Acetoacetyl-[acp] + NADPH + H+ (R04533, EC 1.1.1.100). Catalysed by 3-oxoacyl-[acyl-carrier protein] reductase: FZC35_01650.
(3) (3R)-3-Hydroxybutanoyl-[acyl-carrier protein] <=> But-2-enoyl-[acyl-carrier protein]. (3R)-3-Hydroxybutanoyl-[acyl-carrier protein] <=> But-2-enoyl-[acyl-carrier protein] + H2O (R04428, EC 4.2.1.59). Catalysed by 3-hydroxyacyl-[acyl-carrier-protein] dehydratase: fabZ (FZC35_02665).
(4) But-2-enoyl-[acyl-carrier protein] <=> Butyryl-[acp]. Reaction R04429 or R04430.
(5) Butyryl-[acp] + Malonyl-[acyl-carrier protein] => 3-Oxohexanoyl-[acp]. Butyryl-[acp] + Malonyl-[acyl-carrier protein] <=> 3-Oxohexanoyl-[acp] + CO2 + Acyl-carrier protein (R04952, EC 2.3.1.179). Catalysed by 3-oxoacyl-[acyl-carrier-protein] synthase II: fabF.
(6) 3-Oxohexanoyl-[acp] <=> (3R)-3-Hydroxyhexanoyl-[acyl-carrier protein]. (3R)-3-Hydroxyhexanoyl-[acyl-carrier protein] + NADP+ <=> 3-Oxohexanoyl-[acp] + NADPH + H+ (R04953, EC 1.1.1.100). Catalysed by 3-oxoacyl-[acyl-carrier protein] reductase: FZC35_01650.
(7) (3R)-3-Hydroxyhexanoyl-[acyl-carrier protein] <=> trans-Hex-2-enoyl-[acp]. (3R)-3-Hydroxyhexanoyl-[acyl-carrier protein] <=> trans-Hex-2-enoyl-[acp] + H2O (R04954, EC 4.2.1.59). Catalysed by 3-hydroxyacyl-[acyl-carrier-protein] dehydratase: fabZ.
(8) trans-Hex-2-enoyl-[acp] <=> Hexanoyl-[acp]. Reaction R04955 or R04956.
(9) Hexanoyl-[acp] + Malonyl-[acyl-carrier protein] => 3-Oxooctanoyl-[acp]. Hexanoyl-[acp] + Malonyl-[acyl-carrier protein] <=> 3-Oxooctanoyl-[acp] + CO2 + Acyl-carrier protein (R04957, EC 2.3.1.179). Catalysed by 3-oxoacyl-[acyl-carrier-protein] synthase II: fabF.
(10) 3-Oxooctanoyl-[acp] <=> (3R)-3-Hydroxyoctanoyl-[acyl-carrier protein]. (3R)-3-Hydroxyoctanoyl-[acyl-carrier protein] + NADP+ <=> 3-Oxooctanoyl-[acp] + NADPH + H+ (R04536, EC 1.1.1.100). Catalysed by 3-oxoacyl-[acyl-carrier protein] reductase: FZC35_01650.
(11) (3R)-3-Hydroxyoctanoyl-[acyl-carrier protein] <=> trans-Oct-2-enoyl-[acp]. (3R)-3-Hydroxyoctanoyl-[acyl-carrier protein] <=> trans-Oct-2-enoyl-[acp] + H2O (R04537, EC 4.2.1.59). Catalysed by 3-hydroxyacyl-[acyl-carrier-protein] dehydratase: fabZ.
(12) trans-Oct-2-enoyl-[acp] <=> Octanoyl-[acp]. Reaction R04958 or R04959.
(13) Octanoyl-[acp] + Malonyl-[acyl-carrier protein] => 3-Oxodecanoyl-[acp]. Octanoyl-[acp] + Malonyl-[acyl-carrier protein] <=> 3-Oxodecanoyl-[acp] + CO2 + Acyl-carrier protein (R04960, EC 2.3.1.179). Catalysed by 3-oxoacyl-[acyl-carrier-protein] synthase II: fabF.
(14) 3-Oxodecanoyl-[acp] <=> (3R)-3-Hydroxydecanoyl-[acyl-carrier protein]. (3R)-3-Hydroxydecanoyl-[acyl-carrier protein] + NADP+ <=> 3-Oxodecanoyl-[acp] + NADPH (R04534, EC 1.1.1.100). Catalysed by 3-oxoacyl-[acyl-carrier protein] reductase: FZC35_01650.
(15) (3R)-3-Hydroxydecanoyl-[acyl-carrier protein] <=> trans-Dec-2-enoyl-[acp]. (3R)-3-Hydroxydecanoyl-[acyl-carrier protein] <=> trans-Dec-2-enoyl-[acp] + H2O (R04535, EC 4.2.1.59). Catalysed by 3-hydroxyacyl-[acyl-carrier-protein] dehydratase: fabZ.
(16) trans-Dec-2-enoyl-[acp] <=> Decanoyl-[acp]. Reaction R04961 or R04962.
(17) Decanoyl-[acp] + Malonyl-[acyl-carrier protein] => 3-Oxododecanoyl-[acp]. Decanoyl-[acp] + Malonyl-[acyl-carrier protein] <=> 3-Oxododecanoyl-[acp] + CO2 + Acyl-carrier protein (R04963, EC 2.3.1.179). Catalysed by 3-oxoacyl-[acyl-carrier-protein] synthase II: fabF.
(18) 3-Oxododecanoyl-[acp] <=> (3R)-3-Hydroxydodecanoyl-[acyl-carrier protein]. (3R)-3-Hydroxydodecanoyl-[acyl-carrier protein] + NADP+ <=> 3-Oxododecanoyl-[acp] + NADPH + H+ (R04964, EC 1.1.1.100). Catalysed by 3-oxoacyl-[acyl-carrier protein] reductase: FZC35_01650.
(19) (3R)-3-Hydroxydodecanoyl-[acyl-carrier protein] <=> trans-Dodec-2-enoyl-[acp]. (3R)-3-Hydroxydodecanoyl-[acyl-carrier protein] <=> trans-Dodec-2-enoyl-[acp] + H2O (R04965, EC 4.2.1.59). Catalysed by 3-hydroxyacyl-[acyl-carrier-protein] dehydratase: fabZ.
(20) trans-Dodec-2-enoyl-[acp] <=> Dodecanoyl-[acyl-carrier protein]. Reaction R04724 or R04725.
(21) Dodecanoyl-[acyl-carrier protein] + Malonyl-[acyl-carrier protein] => 3-Oxotetradecanoyl-[acp]. Dodecanoyl-[acyl-carrier protein] + Malonyl-[acyl-carrier protein] <=> 3-Oxotetradecanoyl-[acp] + CO2 + Acyl-carrier protein (R04726, EC 2.3.1.179). Catalysed by 3-oxoacyl-[acyl-carrier-protein] synthase II: fabF.
(22) 3-Oxotetradecanoyl-[acp] <=> (3R)-3-Hydroxytetradecanoyl-[acyl-carrier protein]. (3R)-3-Hydroxytetradecanoyl-[acyl-carrier protein] + NADP+ <=> 3-Oxotetradecanoyl-[acp] + NADPH + H+ (R04566, EC 1.1.1.100). Catalysed by 3-oxoacyl-[acyl-carrier protein] reductase: FZC35_01650.
(23) (3R)-3-Hydroxytetradecanoyl-[acyl-carrier protein] <=> trans-Tetradec-2-enoyl-[acp]. (3R)-3-Hydroxytetradecanoyl-[acyl-carrier protein] <=> trans-Tetradec-2-enoyl-[acp] + H2O (R04568, EC 4.2.1.59). Catalysed by 3-hydroxyacyl-[acyl-carrier-protein] dehydratase: fabZ.
(24) trans-Tetradec-2-enoyl-[acp] <=> Tetradecanoyl-[acp]. Reaction R04966 or R04967.
(25) Tetradecanoyl-[acp] + Malonyl-[acyl-carrier protein] => 3-Oxohexadecanoyl-[acp]. Tetradecanoyl-[acp] + Malonyl-[acyl-carrier protein] <=> 3-Oxohexadecanoyl-[acp] + CO2 + Acyl-carrier protein (R04968, EC 2.3.1.179). Catalysed by 3-oxoacyl-[acyl-carrier-protein] synthase II: fabF.
(26) 3-Oxohexadecanoyl-[acp] <=> (3R)-3-Hydroxypalmitoyl-[acyl-carrier protein]. (3R)-3-Hydroxypalmitoyl-[acyl-carrier protein] + NADP+ <=> 3-Oxohexadecanoyl-[acp] + NADPH + H+ (R04543, EC 1.1.1.100). Catalysed by 3-oxoacyl-[acyl-carrier protein] reductase: FZC35_01650.
(27) (3R)-3-Hydroxypalmitoyl-[acyl-carrier protein] <=> trans-Hexadec-2-enoyl-[acp]. (3R)-3-Hydroxypalmitoyl-[acyl-carrier protein] <=> trans-Hexadec-2-enoyl-[acp] + H2O (R04544, EC 4.2.1.59). Catalysed by 3-hydroxyacyl-[acyl-carrier-protein] dehydratase: fabZ.
(28) trans-Hexadec-2-enoyl-[acp] <=> Hexadecanoyl-[acp]. Reaction R04969 or R04970.

Further reactions:
* Acetyl-CoA <=> Malonyl-CoA. ATP + Acetyl-CoA + HCO3- <=> ADP + Orthophosphate + Malonyl-CoA (R00742, EC 6.4.1.2). Catalysed by acetyl-CoA carboxylase biotin carboxyl carrier protein: accB (FZC35_01585).
* Acyl-[acyl-carrier protein] + Malonyl-[acyl-carrier protein] => 3-Oxoacyl-[acyl-carrier protein]. Acyl-[acyl-carrier protein] + Malonyl-[acyl-carrier protein] <=> 3-Oxoacyl-[acyl-carrier protein] + CO2 + Acyl-carrier protein (R02768, EC 2.3.1.179). Catalysed by 3-oxoacyl-[acyl-carrier-protein] synthase II: fabF.
* 3-Oxoacyl-[acyl-carrier protein] <=> (3R)-3-Hydroxyacyl-[acyl-carrier protein]. (3R)-3-Hydroxyacyl-[acyl-carrier protein] + NADP+ <=> 3-Oxoacyl-[acyl-carrier protein] + NADPH + H+ (R02767, EC 1.1.1.100). Catalysed by 3-oxoacyl-[acyl-carrier protein] reductase: FZC35_01650.
* (3R)-3-Hydroxyacyl-[acyl-carrier protein] <=> trans-2,3-Dehydroacyl-[acyl-carrier protein]. (3R)-3-Hydroxyacyl-[acyl-carrier protein] <=> trans-2,3-Dehydroacyl-[acyl-carrier protein] + H2O (R10208, EC 4.2.1.59). Catalysed by 3-hydroxyacyl-[acyl-carrier-protein] dehydratase: fabZ.
* Hexadecanoyl-[acp] + Malonyl-[acyl-carrier protein] => 3-Oxostearoyl-[acp]. Hexadecanoyl-[acp] + Malonyl-[acyl-carrier protein] <=> 3-Oxostearoyl-[acp] + Acyl-carrier protein + CO2 (R07762, EC 2.3.1.179). Catalysed by 3-oxoacyl-[acyl-carrier-protein] synthase II: fabF.
* 3-Oxostearoyl-[acp] <=> (3R)-3-Hydroxyoctadecanoyl-[acyl-carrier protein]. 3-Oxostearoyl-[acp] + NADPH + H+ <=> (3R)-3-Hydroxyoctadecanoyl-[acyl-carrier protein] + NADP+ (R07763, EC 1.1.1.100). Catalysed by 3-oxoacyl-[acyl-carrier protein] reductase: FZC35_01650.
* (3R)-3-Hydroxyoctadecanoyl-[acyl-carrier protein] <=> (2E)-Octadecenoyl-[acp]. (3R)-3-Hydroxyoctadecanoyl-[acyl-carrier protein] <=> (2E)-Octadecenoyl-[acp] + H2O (R07764, EC 2.3.1.-, 4.2.1.-). Catalysed by 3-hydroxyacyl-[acyl-carrier-protein] dehydratase: fabZ.

Modules complete in this genome:
* Fatty acid biosynthesis, elongation (M00083)
